Organism: Poecile atricapillus. Proteins placed by automatic annotation (unreviewed entries).

Other members. Genes: Acac (POEATR_R05949, A0A7K7QZ84)

Pathway: malonyl-CoA biosynthesis (lipid metabolism) in Poecile atricapillus.
